L-threonine biosynthesis in Momordica charantia

Class: Amino-acid biosynthesis. Proteins placed by automatic annotation (unreviewed entries).

Sub-pathway: L-threonine from L-aspartate
Step 1 of 5: aspartate kinase (EC 2.7.2.4). Genes: LOC111011848 (A0A6J1CJ90)
  L-aspartate + ATP = 4-phospho-L-aspartate + ADP [RHEA:23776]
Step 1 of 5: aspartate kinase (EC 2.7.2.4); homoserine dehydrogenase (EC 1.1.1.3). Genes: LOC111012145 (A0A6J1CK23)
  L-aspartate + ATP = 4-phospho-L-aspartate + ADP [RHEA:23776]
  L-homoserine + NADP(+) = L-aspartate 4-semialdehyde + NADPH + H(+) [RHEA:15761]
Step 2 of 5: aspartate-semialdehyde dehydrogenase (EC 1.2.1.11). Genes: LOC111015950 (A0A6J1CZ94)
  L-aspartate 4-semialdehyde + phosphate + NADP(+) = 4-phospho-L-aspartate + NADPH + H(+) [RHEA:24284]
Step 3 of 5: homoserine dehydrogenase (EC 1.1.1.3). Genes: LOC111024068 (A0A6J1DXT0)
  L-homoserine + NADP(+) = L-aspartate 4-semialdehyde + NADPH + H(+) [RHEA:15761]
Step 4 of 5: homoserine kinase (EC 2.7.1.39). Genes: LOC111007689 (A0A6J1C3W0)
  L-homoserine + ATP = O-phospho-L-homoserine + ADP + H(+) [RHEA:13985]
Step 5 of 5: threonine synthase (EC 4.2.3.1). Genes: LOC111016494 (A0A6J1D2U6), LOC111017808 (A0A6J1D6W1), LOC111021858 (A0A6J1DK79)
  O-phospho-L-homoserine + H2O = L-threonine + phosphate [RHEA:10840]
